Cellulose degradation in Ophiobolus disseminans

Class: Glycan metabolism. Proteins placed by automatic annotation (unreviewed entries).

Other members. Genes: CC86DRAFT_470114 (A0A6A6ZLT0), CC86DRAFT_70039 (A0A6A6ZRZ6), CC86DRAFT_371460 (A0A6A6ZVV9), CC86DRAFT_366633 (A0A6A7AEX8), CC86DRAFT_280780 (A0A6A7AHI4)
